Organism: Manihot esculenta
Source: MapMan bin assignment (MapMan store resource 540)

Genes assigned to this bin (1):
- LOC110628771 (trafficking protein particle complex subunit 12)

MapMan bin: Vesicle trafficking > multi-pathway trafficking regulation > vesicle tethering > TRAPP-III-complex-specific components > component TRAPPC12
Identifier: 22.5.2.7.3
Parent bin: Vesicle trafficking > multi-pathway trafficking regulation > vesicle tethering > TRAPP-III-complex-specific components
